Carbohydrate metabolism > nucleotide sugar biosynthesis > UDP-N-acetylglucosamine biosynthesis
Cardamine hirsuta, MapMan bin assignment (PLAZA 5.0)

Identifier: 3.13.9
Parent bin: Carbohydrate metabolism > nucleotide sugar biosynthesis
Child terms with annotated genes: Carbohydrate metabolism > nucleotide sugar biosynthesis > UDP-N-acetylglucosamine biosynthesis > de novo biosynthesis (5); Carbohydrate metabolism > nucleotide sugar biosynthesis > UDP-N-acetylglucosamine biosynthesis > salvage biosynthesis (1)

Carbohydrate metabolism > nucleotide sugar biosynthesis > UDP-N-acetylglucosamine biosynthesis > de novo biosynthesis (5):
CARHR030580 CARHR100130 CARHR129180 CARHR195050 CARHR197560

Carbohydrate metabolism > nucleotide sugar biosynthesis > UDP-N-acetylglucosamine biosynthesis > salvage biosynthesis (1):
CARHR029950
